Pathway: Phenylalanine metabolism - Thermococcus barossii
KEGG pathway tbs00360
Organism: Thermococcus barossii (Prokaryotes > Archaea > Methanobacteriota > Thermococcus)
Projected from a reference pathway through KEGG orthologs, so not all of it need apply to this organism.
Class: Metabolism > Amino acid metabolism

## Reactions
  Phenylpyruvate <=> L-Phenylalanine. L-Phenylalanine + 2-Oxoglutarate <=> Phenylpyruvate + L-Glutamate (R00694, EC 2.6.1.1, 2.6.1.9). Catalysed by aspartate aminotransferase: A3L01_06925; histidinol-phosphate aminotransferase: A3L01_04165, A3L01_05120.

## Compounds on the reference map, across all species
Pyruvate; Acetyl-CoA; Succinate; L-Phenylalanine; L-Tyrosine; Acetaldehyde; Succinyl-CoA; Fumarate; Phenylpyruvate; trans-Cinnamate; Benzoyl-CoA; Phenylacetyl-CoA; 2-Hydroxy-2,4-pentadienoate; Phenylacetaldehyde; 4-Hydroxyphenylacetate; 3-(2-Hydroxyphenyl)propanoate; trans-2-Hydroxycinnamate; alpha-Oxo-benzeneacetic acid; 3-Oxoadipyl-CoA; D-Phenylalanine; 2-Phenylacetamide; 2-Hydroxy-3-phenylpropenoate; N-Acetyl-L-phenylalanine; 4-Hydroxy-2-oxopentanoate; 3-(2,3-Dihydroxyphenyl)propanoate; Phenylacetylglutamine; 2-Hydroxy-6-oxonona-2,4-diene-1,9-dioate; Phenethylamine; 3-Hydroxyphenylacetate; Phenylacetylglycine; Phenyllactate; Phenylpropanoate; 2-Hydroxyphenylacetate; Phenylethyl alcohol; 2,6-Dihydroxyphenylacetate; Phenylacetic acid; 3-(3-Hydroxyphenyl)propanoic acid; cis-3-(Carboxy-ethyl)-3,5-cyclo-hexadiene-1,2-diol; trans-3-Hydroxycinnamate; cis-3-(3-Carboxyethenyl)-3,5-cyclohexadiene-1,2-diol; trans-2,3-Dihydroxycinnamate; 2-Hydroxy-6-ketononatrienedioate; 5-Carboxy-2-pentenoyl-CoA; (3S)-3-Hydroxyadipyl-CoA; Phenylglyoxylyl-CoA; 3-Oxo-5,6-dehydrosuberyl-CoA; 3-Oxo-5,6-dehydrosuberyl-CoA semialdehyde; 2-Oxepin-2(3H)-ylideneacetyl-CoA; 2-(1,2-Epoxy-1,2-dihydrophenyl)acetyl-CoA; Polyporic acid; Ascocorynin

## Related pathways
  Glycolysis / Gluconeogenesis; Citrate cycle (TCA cycle); Tyrosine metabolism; Benzoate degradation; Phenylalanine, tyrosine and tryptophan biosynthesis
